L-tryptophan biosynthesis in Actinacidiphila reveromycinica

Class: Amino-acid biosynthesis. Proteins placed by automatic annotation (unreviewed entries).

Sub-pathway: L-tryptophan from chorismate
Step 1 of 5: anthranilate synthase (EC 4.1.3.27). Genes: trpE (RVR_2171, A0A7U3VMM6)
  chorismate + L-glutamine = anthranilate + pyruvate + L-glutamate + H(+) [RHEA:21732]
Step 2 of 5: anthranilate phosphoribosyltransferase (EC 2.4.2.18). Genes: trpD (RVR_2306, A0A7U3UQB7)
  N-(5-phospho-beta-D-ribosyl)anthranilate + diphosphate = 5-phospho-alpha-D-ribose 1-diphosphate + anthranilate [RHEA:11768]
Step 3 of 5: phosphoribosylanthranilate isomerase (EC 5.3.1.24); 1-(5-phosphoribosyl)-5-[(5-phosphoribosylamino)methylideneamino]imidazole-4-carboxamide isomerase (EC 5.3.1.16). Genes: priA (RVR_2183, A0A7U3UQ58)
  N-(5-phospho-beta-D-ribosyl)anthranilate = 1-(2-carboxyphenylamino)-1-deoxy-D-ribulose 5-phosphate [RHEA:21540]
  1-(5-phospho-beta-D-ribosyl)-5-[(5-phospho-beta-D-ribosylamino)methylideneamino]imidazole-4-carboxamide = 5-[(5-phospho-1-deoxy-D-ribulos-1-ylimino)methylamino]-1-(5-phospho-beta-D-ribosyl)imidazole-4-carboxamide [RHEA:15469]
Step 4 of 5: indole-3-glycerol-phosphate synthase (EC 4.1.1.48). Genes: trpC (RVR_2158, A0A7U3UQ52)
  1-(2-carboxyphenylamino)-1-deoxy-D-ribulose 5-phosphate + H(+) = (1S,2R)-1-C-(indol-3-yl)glycerol 3-phosphate + CO2 + H2O [RHEA:23476]
Step 5 of 5: tryptophan synthase (EC 4.2.1.20). Genes: trpA (RVR_2156, A0A7U3UM46), trpB (RVR_2157, A0A7U3UQC4)
  (1S,2R)-1-C-(indol-3-yl)glycerol 3-phosphate + L-serine = D-glyceraldehyde 3-phosphate + L-tryptophan + H2O [RHEA:10532]
